# Vesicle trafficking > post-Golgi trafficking > coat protein recruiting > ARF-GTPase activation

Organism: Malus domestica
Source: MapMan bin assignment (PLAZA 5.0)

Vesicle trafficking > post-Golgi trafficking > coat protein recruiting > ARF-GTPase activation > class I ARF-GAP protein (6):
- MD16G1006300
- MD06G1131800
- MD14G1148100
- MD13G1129800
- MD16G1130100
- MD13G1008500

Vesicle trafficking > post-Golgi trafficking > coat protein recruiting > ARF-GTPase activation > class II ARF-GAP protein (9):
- MD12G1139600
- MD11G1237500
- MD06G1238800
- MD06G1034600
- MD05G1324100
- MD10G1301800
- MD04G1124300
- MD03G1219400
- MD00G1183400

Vesicle trafficking > post-Golgi trafficking > coat protein recruiting > ARF-GTPase activation > class III ARF-GAP protein (2):
MD05G1273000 MD10G1253100

Vesicle trafficking > post-Golgi trafficking > coat protein recruiting > ARF-GTPase activation > class IV ARF-GAP protein (2):
- MD12G1014100
- MD14G1011500

Identifier: 22.3.2.3
Parent bin: Vesicle trafficking > post-Golgi trafficking > coat protein recruiting
Child terms with annotated genes: Vesicle trafficking > post-Golgi trafficking > coat protein recruiting > ARF-GTPase activation > class I ARF-GAP protein (6); Vesicle trafficking > post-Golgi trafficking > coat protein recruiting > ARF-GTPase activation > class II ARF-GAP protein (9); Vesicle trafficking > post-Golgi trafficking > coat protein recruiting > ARF-GTPase activation > class III ARF-GAP protein (2); Vesicle trafficking > post-Golgi trafficking > coat protein recruiting > ARF-GTPase activation > class IV ARF-GAP protein (2)
